Tetrahydrofolate biosynthesis in Lingula anatina

Class: Cofactor biosynthesis. Proteins placed by automatic annotation (unreviewed entries).

Sub-pathway: 2-amino-4-hydroxy-6-hydroxymethyl-7,8-dihydropteridine diphosphate from 7,8-dihydroneopterin triphosphate
Step 3 of 4: dihydroneopterin aldolase (EC 4.1.2.25). Genes: LOC106167295 (A0A1S3IVB7)
  7,8-dihydroneopterin = 6-hydroxymethyl-7,8-dihydropterin + glycolaldehyde [RHEA:10540]

Sub-pathway: 5,6,7,8-tetrahydrofolate from 7,8-dihydrofolate
Step 1 of 1: dihydrofolate reductase (EC 1.5.1.3). Genes: LOC106156435 (A0A1S3HMA5), LOC106169117 (A0A1S3J0F9), LOC106173214 (A0A1S3JH35)
  (6S)-5,6,7,8-tetrahydrofolate + NADP(+) = 7,8-dihydrofolate + NADPH + H(+) [RHEA:15009]

Not placed at a step:
Other members. Genes: LOC106152384 (A0A1S3H5H5), LOC106166757 (A0A1S3ITK1)
